A KEGG organism pathway
Organism: Geobacillus stearothermophilus (Prokaryotes > Bacteria > Bacilli > Geobacillus)
Projected from a reference pathway through KEGG orthologs, so not all of it need apply to this organism.

[Reactions]
  Cyclohexane-1-carboxylate => trans-4-Hydroxycyclohexanecarboxylate. Cyclohexane-1-carboxylate + 2 Reduced ferredoxin + Oxygen + 2 H+ <=> trans-4-Hydroxycyclohexanecarboxylate + 2 Oxidized ferredoxin + H2O (R13327, EC 1.14.15.40). Catalysed by ferredoxin, 2Fe-2S: GT50_14200.
  2-Hydroxymuconate <=> gamma-Oxalocrotonate (R03966, EC 5.3.2.6). Catalysed by 4-oxalocrotonate tautomerase: GT50_08790.
  3-Oxoadipyl-CoA => Succinyl-CoA + Acetyl-CoA. Succinyl-CoA + Acetyl-CoA <=> CoA + 3-Oxoadipyl-CoA (R00829, EC 2.3.1.16). Catalysed by acetyl-CoA acyltransferase: GT50_05385, GT50_06735, GT50_01890.
  3-Hydroxypimeloyl-CoA => 3-Oxopimeloyl-CoA. 3-Hydroxypimeloyl-CoA + NAD+ <=> 3-Oxopimeloyl-CoA + NADH + H+ (R05305, EC 1.1.1.35). Catalysed by 3-hydroxyacyl-CoA dehydrogenase: GT50_06740.
  3-Oxopimeloyl-CoA => Glutaryl-CoA. 3-Oxopimeloyl-CoA + CoA <=> Glutaryl-CoA + Acetyl-CoA (R05586, EC 2.3.1.16). Catalysed by acetyl-CoA acyltransferase: GT50_05385, GT50_06735, GT50_01890.
  Crotonoyl-CoA => (S)-3-Hydroxybutanoyl-CoA. (S)-3-Hydroxybutanoyl-CoA <=> Crotonoyl-CoA + H2O (R03026, EC 4.2.1.17). Catalysed by enoyl-CoA hydratase: GT50_04910.
  (S)-3-Hydroxybutanoyl-CoA => Acetoacetyl-CoA. (S)-3-Hydroxybutanoyl-CoA + NADP+ <=> Acetoacetyl-CoA + NADPH + H+ (R01976, EC 1.1.1.157). Catalysed by 3-hydroxybutyryl-CoA dehydrogenase: GT50_08725, GT50_01895.
  Acetoacetyl-CoA => Acetyl-CoA. 2 Acetyl-CoA <=> CoA + Acetoacetyl-CoA (R00238, EC 2.3.1.16, 2.3.1.9). Catalysed by acetyl-CoA C-acetyltransferase: GT50_17480, GT50_08730; acetyl-CoA acyltransferase: GT50_05385, GT50_06735, GT50_01890.
  Glutaryl-CoA => Glutaconyl-1-CoA. Glutaryl-CoA + Acceptor <=> Glutaconyl-1-CoA + Reduced acceptor (R05579, EC 1.3.99.32). Catalysed by glutaryl-CoA dehydrogenase (non-decarboxylating): GT50_12030.

The pathway described above: Benzoate degradation - Geobacillus stearothermophilus
KEGG pathway gse00362
Class: Metabolism > Xenobiotics biodegradation and metabolism
